L-tryptophan biosynthesis in Actinomycetospora succinea

Class: Amino-acid biosynthesis. Proteins placed by automatic annotation (unreviewed entries).

Sub-pathway: L-tryptophan from chorismate
Step 1 of 5: anthranilate synthase (EC 4.1.3.27). Genes: trpE (EV188_11055, A0A4R6UVS0)
  chorismate + L-glutamine = anthranilate + pyruvate + L-glutamate + H(+) [RHEA:21732]
Step 2 of 5: anthranilate phosphoribosyltransferase (EC 2.4.2.18). Genes: trpD (EV188_105123, A0A4R6VF35)
  N-(5-phospho-beta-D-ribosyl)anthranilate + diphosphate = 5-phospho-alpha-D-ribose 1-diphosphate + anthranilate [RHEA:11768]
Step 4 of 5: indole-3-glycerol-phosphate synthase (EC 4.1.1.48). Genes: trpC (EV188_11053, A0A4V3D823)
  1-(2-carboxyphenylamino)-1-deoxy-D-ribulose 5-phosphate + H(+) = (1S,2R)-1-C-(indol-3-yl)glycerol 3-phosphate + CO2 + H2O [RHEA:23476]
Step 5 of 5: tryptophan synthase (EC 4.2.1.20). Genes: trpB (EV188_11715, A0A4R6UH45), trpB (EV188_11052, A0A4R6UUW7), trpA (EV188_11051, A0A4R6UWX9)
  (1S,2R)-1-C-(indol-3-yl)glycerol 3-phosphate + L-serine = D-glyceraldehyde 3-phosphate + L-tryptophan + H2O [RHEA:10532]
